Guanine degradation in Pyrenophora teres f. teres 0-1

Class: Purine metabolism. Proteins placed by automatic annotation (unreviewed entries).

Sub-pathway: xanthine from guanine
Step 1 of 1: guanine deaminase (EC 3.5.4.3). Genes: PTT_19953 (E3SA40)
  guanine + H2O + H(+) = xanthine + NH4(+) [RHEA:14665]
